IMP biosynthesis via de novo pathway in Hankyongella ginsenosidimutans

Class: Purine metabolism. Proteins placed by automatic annotation (unreviewed entries).

Sub-pathway: 5-amino-1-(5-phospho-D-ribosyl)imidazole from N(2)-formyl-N(1)-(5-phospho-D-ribosyl)glycinamide
Step 1 of 2: phosphoribosylformylglycinamidine synthase (EC 6.3.5.3). Genes: purS (E6W36_04075, A0A4D7C7B1)
  N(2)-formyl-N(1)-(5-phospho-beta-D-ribosyl)glycinamide + L-glutamine + ATP + H2O = 2-formamido-N(1)-(5-O-phospho-beta-D-ribosyl)acetamidine + L-glutamate + ADP + phosphate + H(+) [RHEA:17129]
Step 1 of 2: phosphoribosylformylglycinamidine synthase (EC 6.3.5.3); glutaminase (EC 3.5.1.2). Genes: purQ (E6W36_04080, A0A4D7BU08)
  N(2)-formyl-N(1)-(5-phospho-beta-D-ribosyl)glycinamide + L-glutamine + ATP + H2O = 2-formamido-N(1)-(5-O-phospho-beta-D-ribosyl)acetamidine + L-glutamate + ADP + phosphate + H(+) [RHEA:17129]
  L-glutamine + H2O = L-glutamate + NH4(+) [RHEA:15889]
Step 2 of 2: phosphoribosylformylglycinamidine cyclo-ligase (EC 6.3.3.1); phosphoribosylglycinamide formyltransferase 1 (EC 2.1.2.2). Genes: purM (E6W36_13950, A0A4D7BXV9)
  2-formamido-N(1)-(5-O-phospho-beta-D-ribosyl)acetamidine + ATP = 5-amino-1-(5-phospho-beta-D-ribosyl)imidazole + ADP + phosphate + H(+) [RHEA:23032]
  N(1)-(5-phospho-beta-D-ribosyl)glycinamide + (6R)-10-formyltetrahydrofolate = N(2)-formyl-N(1)-(5-phospho-beta-D-ribosyl)glycinamide + (6S)-5,6,7,8-tetrahydrofolate + H(+) [RHEA:15053]

Sub-pathway: 5-amino-1-(5-phospho-D-ribosyl)imidazole-4-carboxylate from 5-amino-1-(5-phospho-D-ribosyl)imidazole (N5-CAIR route)
Step 1 of 2: 5-(carboxyamino)imidazole ribonucleotide synthase (EC 6.3.4.18). Genes: purK (E6W36_09740, A0A4D7BW81)
  5-amino-1-(5-phospho-beta-D-ribosyl)imidazole + hydrogencarbonate + ATP = 5-carboxyamino-1-(5-phospho-D-ribosyl)imidazole + ADP + phosphate + 2 H(+) [RHEA:19317]

Sub-pathway: 5-amino-1-(5-phospho-D-ribosyl)imidazole-4-carboxamide from 5-amino-1-(5-phospho-D-ribosyl)imidazole-4-carboxylate
Step 1 of 2: phosphoribosylaminoimidazolesuccinocarboxamide synthase (EC 6.3.2.6). Genes: purC (E6W36_00895, A0A4D7C561)
  5-amino-1-(5-phospho-D-ribosyl)imidazole-4-carboxylate + L-aspartate + ATP = (2S)-2-[5-amino-1-(5-phospho-beta-D-ribosyl)imidazole-4-carboxamido]succinate + ADP + phosphate + 2 H(+) [RHEA:22628]
